A KEGG organism pathway
Organism: Nocardiopsis gilva (Prokaryotes > Bacteria > Actinomycetota > Nocardiopsis)
Genes are placed on KEGG's reference pathway by orthology. The organism may not use every step.

[Genes]
- CDO52_06525: phosphopyruvate hydratase [K01689; EC 4.2.1.11]
- CDO52_09690: polyribonucleotide nucleotidyltransferase [K00962; EC 2.7.7.8]
- CDO52_15705: heavy metal transporter [K05592; EC 5.6.2.7]
- CDO52_10425: recombinase RecQ [K03654; EC 5.6.2.4]
- CDO52_23200: transcription termination factor Rho [K03628]
- rny (CDO52_20600): ribonuclease Y [K18682; EC 3.1.-.-]
- CDO52_20695: RNase J family beta-CASP ribonuclease [K12574; EC 3.1.-.-]
- CDO52_04100: molecular chaperone DnaK [K04043]
- groL (CDO52_24940): chaperonin GroEL [K04077; EC 5.6.1.7]
- groL (CDO52_05025): chaperonin GroEL [K04077; EC 5.6.1.7]
- CDO52_05730: RNA degradosome polyphosphate kinase [K00937; EC 2.7.4.1]
- CDO52_02005: CCA tRNA nucleotidyltransferase [K00970; EC 2.7.7.19]

The pathway described above: RNA degradation - Nocardiopsis gilva
KEGG pathway ngv03018
Class: Genetic Information Processing > Folding, sorting and degradation
